# Nutrient uptake > nitrogen assimilation > nitrate assimilation > nitrite reductase

Organism: Brachypodium distachyon
Source: MapMan bin assignment (PLAZA 5.0)

Genes assigned to this bin (1):
- LOC100834109 (ferredoxin--nitrite reductase, chloroplastic)

Identifier: 25.1.3.2
Parent bin: Nutrient uptake > nitrogen assimilation > nitrate assimilation
